Organism: Litorimonas taeanensis. Proteins placed by automatic annotation (unreviewed entries).

Sub-pathway: protein N(6)-(lipoyl)lysine from octanoyl-[acyl-carrier-protein]
Step 1 of 2: lipoyl(octanoyl) transferase (EC 2.3.1.181). Genes: lipB (DES40_1535, A0A420WMG2)
  octanoyl-[ACP] + L-lysyl-[protein] = N(6)-octanoyl-L-lysyl-[protein] + holo-[ACP] + H(+) [RHEA:17665]
Step 2 of 2: lipoyl synthase (EC 2.8.1.8). Genes: lipA (DES40_0376, A0A420WJ93)
  [[Fe-S] cluster scaffold protein carrying a second [4Fe-4S](2+) cluster] + N(6)-octanoyl-L-lysyl-[protein] + 2 oxidized [2Fe-2S]-[ferredoxin] + 2 S-adenosyl-L-methionine + 4 H(+) = [[Fe-S] cluster scaffold protein] + N(6)-[(R)-dihydrolipoyl]-L-lysyl-[protein] + 4 Fe(3+) + 2 hydrogen sulfide + 2 5'-deoxyadenosine + 2 L-methionine + 2 reduced [2Fe-2S]-[ferredoxin] [RHEA:16585]

Pathway: protein lipoylation via endogenous pathway (protein modification) in Litorimonas taeanensis.
